A KEGG organism pathway
Organism: Levilactobacillus koreensis (Prokaryotes > Bacteria > Bacilli > Levilactobacillus)
Projected from a reference pathway through KEGG orthologs, so not all of it need apply to this organism.

Reaction sequence 1:
Step 1: Pyruvate + Thiamin diphosphate => 2-(alpha-Hydroxyethyl)thiamine diphosphate. Pyruvate + Thiamin diphosphate <=> 2-(alpha-Hydroxyethyl)thiamine diphosphate + CO2 (R00014, EC 1.2.4.1). Catalysed by pyruvate dehydrogenase E1 component subunit alpha: ABN16_11525; pyruvate dehydrogenase E1 component subunit beta: ABN16_11530.
Step 2: 2-(alpha-Hydroxyethyl)thiamine diphosphate + Enzyme N6-(lipoyl)lysine <=> [Dihydrolipoyllysine-residue acetyltransferase] S-acetyldihydrolipoyllysine + Thiamin diphosphate (R03270, EC 1.2.4.1). Catalysed by pyruvate dehydrogenase E1 component subunit alpha: ABN16_11525; pyruvate dehydrogenase E1 component subunit beta: ABN16_11530.
Step 3: [Dihydrolipoyllysine-residue acetyltransferase] S-acetyldihydrolipoyllysine <=> Acetyl-CoA + Enzyme N6-(dihydrolipoyl)lysine. Acetyl-CoA + Enzyme N6-(dihydrolipoyl)lysine <=> CoA + [Dihydrolipoyllysine-residue acetyltransferase] S-acetyldihydrolipoyllysine (R02569, EC 2.3.1.12). Catalysed by pyruvate dehydrogenase E2 component (dihydrolipoyllysine-residue acetyltransferase): ABN16_11535.
* Alternative to steps 1-3: Pyruvate => Acetyl-CoA. Pyruvate + CoA + NAD+ <=> Acetyl-CoA + CO2 + NADH + H+ (R00209, EC 1.2.1.104). Catalysed by pyruvate dehydrogenase E1 component subunit alpha: ABN16_11525; pyruvate dehydrogenase E1 component subunit beta: ABN16_11530; dihydrolipoyl dehydrogenase: ABN16_11540; pyruvate dehydrogenase E2 component (dihydrolipoyllysine-residue acetyltransferase): ABN16_11535.
Step 4: Enzyme N6-(dihydrolipoyl)lysine <=> Enzyme N6-(lipoyl)lysine. Enzyme N6-(dihydrolipoyl)lysine + NAD+ <=> Enzyme N6-(lipoyl)lysine + NADH + H+ (R07618, EC 1.8.1.4). Catalysed by dihydrolipoyl dehydrogenase: ABN16_11540.

Further reactions:
* Fumarate <=> (S)-Malate. (S)-Malate <=> Fumarate + H2O (R01082, EC 4.2.1.2). Catalysed by fumarate hydratase, class II: ABN16_01200.

The pathway described above: Citrate cycle (TCA cycle) - Levilactobacillus koreensis
KEGG pathway lko00020
Class: Metabolism > Carbohydrate metabolism

The citrate cycle (TCA cycle, Krebs cycle) is an important aerobic pathway for the final steps of the oxidation of carbohydrates and fatty acids. The cycle starts with acetyl-CoA, the activated form of acetate, derived from glycolysis and pyruvate oxidation for carbohydrates and from beta oxidation of fatty acids. The two-carbon acetyl group in acetyl-CoA is transferred to the four-carbon compound of oxaloacetate to form the six-carbon compound of citrate. In a series of reactions two carbons in citrate are oxidized to CO2 and the reaction pathway supplies NADH for use in the oxidative phosphorylation and other metabolic processes. The pathway also supplies important precursor metabolites including 2-oxoglutarate. At the end of the cycle the remaining four-carbon part is transformed back to oxaloacetate. According to the genome sequence data, many organisms seem to lack genes for the full cycle, but contain genes for specific segments.

Modules complete in this genome:
* Pyruvate oxidation, pyruvate => acetyl-CoA (M00307)
